Clusters of the STRING functional association network
Organism: Tilletiaria anomala UBC 951
Each line gives the genes, then the name.

K437DRAFT_258201, K437DRAFT_256733, K437DRAFT_256572, K437DRAFT_248024, K437DRAFT_253142 -> Matrin/U1-C, C2H2-type zinc finger, and SWAP/Surp
K437DRAFT_239747, K437DRAFT_269704, K437DRAFT_258231, K437DRAFT_259342, K437DRAFT_257007, K437DRAFT_256632 -> SLBP independent Processing of Histone Pre-mRNAs, and Like-Sm (LSM) domain containing protein, LSm4/SmD1/SmD3
K437DRAFT_228735, K437DRAFT_258612, K437DRAFT_226314, K437DRAFT_257928, K437DRAFT_273963, K437DRAFT_255749, K437DRAFT_86045, K437DRAFT_267652, K437DRAFT_231156, K437DRAFT_254632, K437DRAFT_221659 -> U4/U6 x U5 tri-snRNP complex
K437DRAFT_228735, K437DRAFT_257928, K437DRAFT_273963, K437DRAFT_231156, K437DRAFT_221659 -> U5 snRNA binding, and Sec63 domain
K437DRAFT_291913, K437DRAFT_260255, K437DRAFT_265304, K437DRAFT_251498, K437DRAFT_251268, K437DRAFT_227287, K437DRAFT_227185, K437DRAFT_264592, K437DRAFT_227828, K437DRAFT_248845, K437DRAFT_225634, K437DRAFT_248430, K437DRAFT_268715, K437DRAFT_294875, K437DRAFT_224385, K437DRAFT_256672, K437DRAFT_263016, K437DRAFT_274836, K437DRAFT_234997, K437DRAFT_214875, K437DRAFT_273005, K437DRAFT_254690, K437DRAFT_254836, K437DRAFT_253653, K437DRAFT_74118, K437DRAFT_230765, K437DRAFT_206592, K437DRAFT_149157, K437DRAFT_253760, K437DRAFT_242053, K437DRAFT_112 -> Prp19 complex, and mRNA Splicing - Major Pathway
K437DRAFT_291913, K437DRAFT_260255, K437DRAFT_265304, K437DRAFT_251498, K437DRAFT_251268, K437DRAFT_227287, K437DRAFT_264592, K437DRAFT_248845, K437DRAFT_225634, K437DRAFT_248430, K437DRAFT_268715, K437DRAFT_294875, K437DRAFT_224385, K437DRAFT_256672, K437DRAFT_274836, K437DRAFT_234997, K437DRAFT_273005, K437DRAFT_254690, K437DRAFT_74118, K437DRAFT_230765, K437DRAFT_206592, K437DRAFT_149157, K437DRAFT_253760, K437DRAFT_242053, K437DRAFT_112 -> Mixed, incl. Prp19 complex, and Generation of catalytic spliceosome for second transesterification step
K437DRAFT_265304, K437DRAFT_251268, K437DRAFT_227287, K437DRAFT_248845, K437DRAFT_225634, K437DRAFT_248430, K437DRAFT_268715, K437DRAFT_274836, K437DRAFT_273005, K437DRAFT_254690, K437DRAFT_74118, K437DRAFT_230765, K437DRAFT_149157, K437DRAFT_253760 -> Prp19 complex, and Negative regulation of DNA replication
K437DRAFT_248845, K437DRAFT_225634, K437DRAFT_248430, K437DRAFT_268715, K437DRAFT_254690, K437DRAFT_230765 -> Prp19 complex, and Transcriptional activity of SMAD2/SMAD3:SMAD4 heterotrimer
K437DRAFT_265304, K437DRAFT_227287, K437DRAFT_273005, K437DRAFT_74118, K437DRAFT_149157 -> Prp19 complex
K437DRAFT_291913, K437DRAFT_260255, K437DRAFT_251498, K437DRAFT_264592, K437DRAFT_294875, K437DRAFT_224385, K437DRAFT_256672, K437DRAFT_234997, K437DRAFT_206592, K437DRAFT_242053, K437DRAFT_112 -> Mixed, incl. Generation of catalytic spliceosome for second transesterification step, and CBF1-interacting co-repressor CIR, N-terminal domain
K437DRAFT_291913, K437DRAFT_260255, K437DRAFT_224385, K437DRAFT_256672, K437DRAFT_234997, K437DRAFT_112 -> Mixed, incl. Generation of catalytic spliceosome for second transesterification step, and Initiation factor eIF-4 gamma, MA3
K437DRAFT_227185, K437DRAFT_227828, K437DRAFT_263016, K437DRAFT_214875, K437DRAFT_254836, K437DRAFT_253653 -> Mixed, incl. RES complex, and snoRNA splicing
K437DRAFT_258650, K437DRAFT_295483, K437DRAFT_275117, K437DRAFT_256645, K437DRAFT_256403, K437DRAFT_245235, K437DRAFT_254921, K437DRAFT_255133, K437DRAFT_254440, K437DRAFT_254710 -> Mixed, incl. Matrin/U1-C-like, C2H2-type zinc finger, and FF domain
K437DRAFT_258650, K437DRAFT_245235, K437DRAFT_255133, K437DRAFT_254440, K437DRAFT_254710 -> Mixed, incl. FF domain, and Matrin/U1-C-like, C2H2-type zinc finger
K437DRAFT_276499, K437DRAFT_259225, K437DRAFT_241154, K437DRAFT_276238, K437DRAFT_248355 -> Mixed, incl. SWAP/Surp, and Tudor domain
K437DRAFT_271089, K437DRAFT_296581, K437DRAFT_228727, K437DRAFT_258543, K437DRAFT_154275, K437DRAFT_274218, K437DRAFT_277540, K437DRAFT_221497, K437DRAFT_253652, K437DRAFT_271656 -> Mixed, incl. U2AF complex, and mRNA splice site selection
K437DRAFT_296581, K437DRAFT_228727, K437DRAFT_258543, K437DRAFT_154275, K437DRAFT_271656 -> mRNA splice site selection, and U2AF complex
K437DRAFT_276838, K437DRAFT_259755, K437DRAFT_270779, K437DRAFT_228220, K437DRAFT_238797, K437DRAFT_240666, K437DRAFT_225206, K437DRAFT_256838, K437DRAFT_257714, K437DRAFT_256371, K437DRAFT_223738, K437DRAFT_248189, K437DRAFT_247880, K437DRAFT_256763, K437DRAFT_65561, K437DRAFT_293618, K437DRAFT_272315, K437DRAFT_255299, K437DRAFT_253531, K437DRAFT_265816, K437DRAFT_253556, K437DRAFT_219198, K437DRAFT_97238 -> mRNA Splicing - Major Pathway, and DEx/H-box helicases activate type I IFN and inflammatory cytokines production
K437DRAFT_259833, K437DRAFT_276122, K437DRAFT_258755, K437DRAFT_227080, K437DRAFT_240106, K437DRAFT_264412, K437DRAFT_257786, K437DRAFT_169985, K437DRAFT_285267, K437DRAFT_246125, K437DRAFT_256474, K437DRAFT_278225, K437DRAFT_217381, K437DRAFT_100235, K437DRAFT_273363, K437DRAFT_272646, K437DRAFT_266834, K437DRAFT_260517, K437DRAFT_220449, K437DRAFT_271580, K437DRAFT_254094, K437DRAFT_230739 -> Mixed, incl. Amino acids regulate mTORC1, and TORC2 signaling
K437DRAFT_238797, K437DRAFT_256838, K437DRAFT_257714, K437DRAFT_256371, K437DRAFT_223738, K437DRAFT_248189, K437DRAFT_256763, K437DRAFT_293618, K437DRAFT_253531, K437DRAFT_265816, K437DRAFT_253556, K437DRAFT_219198, K437DRAFT_97238 -> Cyclophilin-type peptidyl-prolyl cis-trans isomerase, and mRNA Splicing - Major Pathway
K437DRAFT_238797, K437DRAFT_257714, K437DRAFT_248189, K437DRAFT_265816, K437DRAFT_97238 -> Mixed, incl. Cwf19-like protein, and Cyclophilin-type peptidyl-prolyl cis-trans isomerase, cyclophilin A-like
K437DRAFT_256838, K437DRAFT_256371, K437DRAFT_256763, K437DRAFT_293618, K437DRAFT_219198 -> Mixed, incl. Kinase inhibitor activity, and Apoptotic process
K437DRAFT_276838, K437DRAFT_259755, K437DRAFT_270779, K437DRAFT_228220, K437DRAFT_240666, K437DRAFT_225206, K437DRAFT_247880, K437DRAFT_65561, K437DRAFT_272315, K437DRAFT_255299 -> Mixed, incl. Cytosolic sensors of pathogen-associated DNA, and Cyclophilin-type peptidyl-prolyl cis-trans isomerase, cyclophilin A-like
K437DRAFT_259755, K437DRAFT_228220, K437DRAFT_240666, K437DRAFT_225206, K437DRAFT_272315 -> Cyclophilin-type peptidyl-prolyl cis-trans isomerase, cyclophilin A-like, and rRNA-processing arch domain
K437DRAFT_259833, K437DRAFT_276122, K437DRAFT_258755, K437DRAFT_227080, K437DRAFT_240106, K437DRAFT_264412, K437DRAFT_169985, K437DRAFT_285267, K437DRAFT_246125, K437DRAFT_256474, K437DRAFT_278225, K437DRAFT_217381, K437DRAFT_100235, K437DRAFT_273363, K437DRAFT_266834, K437DRAFT_254094, K437DRAFT_230739 -> Regulation of TOR signaling, and TOR complex
K437DRAFT_276838, K437DRAFT_270779, K437DRAFT_247880, K437DRAFT_65561, K437DRAFT_255299 -> Cytosolic sensors of pathogen-associated DNA, and U2-type post-mRNA release spliceosomal complex
K437DRAFT_259860, K437DRAFT_239912, K437DRAFT_189667, K437DRAFT_258647, K437DRAFT_296444, K437DRAFT_258489, K437DRAFT_295331, K437DRAFT_257262, K437DRAFT_216574, K437DRAFT_256652, K437DRAFT_255984, K437DRAFT_222876, K437DRAFT_221051, K437DRAFT_273299, K437DRAFT_50540, K437DRAFT_252871, K437DRAFT_252903, K437DRAFT_254166, K437DRAFT_289654, K437DRAFT_253306, K437DRAFT_253308, K437DRAFT_253141 -> Mixed, incl. Transcription export complex, and Exon-exon junction complex
K437DRAFT_189667, K437DRAFT_258647, K437DRAFT_296444, K437DRAFT_216574, K437DRAFT_256652, K437DRAFT_255984, K437DRAFT_222876, K437DRAFT_50540, K437DRAFT_254166, K437DRAFT_253306, K437DRAFT_253141 -> Mixed, incl. Exon-exon junction complex, and PWI domain
K437DRAFT_189667, K437DRAFT_258647, K437DRAFT_50540, K437DRAFT_253306, K437DRAFT_253141 -> Exon-exon junction complex, and Negative regulation of helicase activity
K437DRAFT_259833, K437DRAFT_276122, K437DRAFT_258755, K437DRAFT_227080, K437DRAFT_240106, K437DRAFT_264412, K437DRAFT_169985, K437DRAFT_285267, K437DRAFT_256474, K437DRAFT_278225, K437DRAFT_230739 -> TOR complex, and Gtr1/RagA G protein
K437DRAFT_259833, K437DRAFT_258755, K437DRAFT_227080, K437DRAFT_264412, K437DRAFT_169985, K437DRAFT_285267 -> Response to amino acid, and FAT domain
K437DRAFT_259860, K437DRAFT_239912, K437DRAFT_258489, K437DRAFT_257262, K437DRAFT_221051, K437DRAFT_273299, K437DRAFT_252871, K437DRAFT_252903, K437DRAFT_289654, K437DRAFT_253308 -> THO complex, and Nuclear RNA export factor complex
K437DRAFT_259860, K437DRAFT_221051, K437DRAFT_252871, K437DRAFT_252903, K437DRAFT_253308 -> THO complex
K437DRAFT_216475, K437DRAFT_259385, K437DRAFT_281581, K437DRAFT_229791, K437DRAFT_296116, K437DRAFT_23438, K437DRAFT_270121, K437DRAFT_259315, K437DRAFT_296496, K437DRAFT_257922, K437DRAFT_259095, K437DRAFT_258838, K437DRAFT_263741, K437DRAFT_257096, K437DRAFT_257977, LSM3, K437DRAFT_256333, K437DRAFT_235325, K437DRAFT_256069, LSM4, K437DRAFT_254004, LSM5, LSM8, K437DRAFT_242036, LSM1, K437DRAFT_232668, K437DRAFT_243884, K437DRAFT_272304, K437DRAFT_253401, K437DRAFT_260675 -> Mixed, incl. mRNA decay by 5 to 3 exoribonuclease, and Coenzyme A pyrophosphatase
K437DRAFT_216475, K437DRAFT_281581, K437DRAFT_229791, K437DRAFT_23438, K437DRAFT_270121, K437DRAFT_259315, K437DRAFT_296496, K437DRAFT_257922, K437DRAFT_258838, K437DRAFT_263741, K437DRAFT_257096, K437DRAFT_257977, LSM3, K437DRAFT_256333, K437DRAFT_235325, K437DRAFT_256069, LSM4, LSM5, LSM8, K437DRAFT_242036, LSM1, K437DRAFT_243884, K437DRAFT_253401, K437DRAFT_260675 -> mRNA decay by 5 to 3 exoribonuclease, and Coenzyme A pyrophosphatase
K437DRAFT_281581, K437DRAFT_229791, K437DRAFT_23438, K437DRAFT_270121, K437DRAFT_259315, K437DRAFT_296496, K437DRAFT_257922, K437DRAFT_257096, K437DRAFT_257977, LSM3, K437DRAFT_256333, K437DRAFT_235325, LSM4, LSM5, LSM8, K437DRAFT_242036, LSM1, K437DRAFT_253401, K437DRAFT_260675 -> mRNA decay by 5 to 3 exoribonuclease, and U6 snRNP
K437DRAFT_229791, K437DRAFT_270121, K437DRAFT_257977, LSM3, K437DRAFT_256333, LSM4, LSM5, LSM8, K437DRAFT_242036, LSM1 -> U6 snRNP
K437DRAFT_257977, K437DRAFT_256333, LSM5, K437DRAFT_242036, LSM1 -> Lsm1-7-Pat1 complex
K437DRAFT_229791, K437DRAFT_270121, LSM3, LSM4, LSM8 -> U6 snRNP
K437DRAFT_281581, K437DRAFT_259315, K437DRAFT_296496, K437DRAFT_257096, K437DRAFT_235325 -> Deadenylation-independent decapping of nuclear-transcribed mRNA, and Stress granule assembly
